MapMan bin: Redox homeostasis > thiol-based redox regulation > methionine sulfoxide reductase activities
Species: Lactuca sativa
Database: MapMan bin assignment (PLAZA 5.0)
Identifier: 10.4.4
Parent bin: Redox homeostasis > thiol-based redox regulation
Child terms with annotated genes: Redox homeostasis > thiol-based redox regulation > methionine sulfoxide reductase activities > methionine S-enantiomer sulfoxide reductase (MsrA) (4); Redox homeostasis > thiol-based redox regulation > methionine sulfoxide reductase activities > methionine R-enantiomer sulfoxide reductase (MsrB) (4)

Redox homeostasis > thiol-based redox regulation > methionine sulfoxide reductase activities > methionine S-enantiomer sulfoxide reductase (MsrA) (4):
Lsat_1_v5_gn_4_146701, Lsat_1_v5_gn_4_146761, Lsat_1_v5_gn_4_78501, Lsat_1_v5_gn_8_14021

Redox homeostasis > thiol-based redox regulation > methionine sulfoxide reductase activities > methionine R-enantiomer sulfoxide reductase (MsrB) (4):
Lsat_1_v5_gn_5_144600, Lsat_1_v5_gn_7_100320, Lsat_1_v5_gn_7_83200, Lsat_1_v5_gn_8_77080
